Organism: Caloramator mitchellensis. Proteins placed by automatic annotation (unreviewed entries).

Sub-pathway: 1-deoxy-D-xylulose 5-phosphate from D-glyceraldehyde 3-phosphate and pyruvate
Step 1 of 1: 1-deoxy-D-xylulose-5-phosphate synthase (EC 2.2.1.7). Genes: dxs_2 (ABG79_01315, A0A0R3JTM0)
  D-glyceraldehyde 3-phosphate + pyruvate + H(+) = 1-deoxy-D-xylulose 5-phosphate + CO2 [RHEA:12605]

Pathway: 1-deoxy-D-xylulose 5-phosphate biosynthesis (metabolic intermediate biosynthesis) in Caloramator mitchellensis.
